Organism: Kaustia mangrovi R1DC25, genome GCF_015482775.1 (Alphaproteobacteria); 2 of 27 orthologous groups of one pathway present.

- GspD, Type II/type III secretion systems/type IV pilus secretin GspD/PulD/PilQ/YscC/InvG/EscC/HrcC,GspD/ SctC family (COG1450): HW532_RS09850 (WP_246479818.1, 207 aa), HW532_RS17515 (WP_213161698.1, 214 aa)
- PilF, Type IV pilus assembly pilotin PilF, contains TPR repeats (COG3063): HW532_RS03200 (WP_213163030.1, 616 aa), HW532_RS21705 (WP_213162445.1, 536 aa)
Not found in this genome: EpsS (COG6003), FimT (COG4970), GspC (COG3031), GspE (COG2804), GspF (COG1459), GspL (COG4972), GspM (COG3166), GspN (COG6001), GspO (COG1989), GspO (COG2165), GspS (COG6002), ComE (COG4796), PulJ (COG4795), PilO (COG3167), FimV (COG3170), PilA (COG4969), PilE (COG4968), PilJ (COG6004), PilT (COG2805), PilV (COG4967), PilW (COG4966), PilX (COG4726), PilY1 (COG3419), PilX2 (COG6006), PilY2 (COG6005)

Pathway or system: Type II secretion/Type IV pili.
